Organism: Pseudomonas corrugata. Proteins placed by automatic annotation (unreviewed entries).

Sub-pathway: lipid IV(A) from (3R)-3-hydroxytetradecanoyl-[acyl-carrier-protein] and UDP-N-acetyl-alpha-D-glucosamine
Step 1 of 6: acyl-[acyl-carrier-protein]--UDP-N-acetylglucosamine O-acyltransferase (EC 2.3.1.129). Genes: lpxA (ALQ77_02184, A0A3M3F1T2)
  a (3R)-hydroxyacyl-[ACP] + UDP-N-acetyl-alpha-D-glucosamine = a UDP-3-O-[(3R)-3-hydroxyacyl]-N-acetyl-alpha-D-glucosamine + holo-[ACP] [RHEA:67812]
Step 2 of 6: UDP-3-O-acyl-N-acetylglucosamine deacetylase (EC 3.5.1.108). Genes: lpxC (ALQ77_03832, A0A3M3E124)
  a UDP-3-O-[(3R)-3-hydroxyacyl]-N-acetyl-alpha-D-glucosamine + H2O = a UDP-3-O-[(3R)-3-hydroxyacyl]-alpha-D-glucosamine + acetate [RHEA:67816]
Step 4 of 6: UDP-2,3-diacylglucosamine diphosphatase (EC 3.6.1.54). Genes: lpxH (ALQ77_02237, A0A3M3EN50)
  UDP-2-N,3-O-bis[(3R)-3-hydroxytetradecanoyl]-alpha-D-glucosamine + H2O = 2-N,3-O-bis[(3R)-3-hydroxytetradecanoyl]-alpha-D-glucosaminyl 1-phosphate + UMP + 2 H(+) [RHEA:25213]
Step 6 of 6: tetraacyldisaccharide 4'-kinase (EC 2.7.1.130). Genes: lpxK (ALQ77_03129, A0A3M3DX43)
  a lipid A disaccharide + ATP = a lipid IVA + ADP + H(+) [RHEA:67840]

Pathway: lipid IV(A) biosynthesis (glycolipid biosynthesis) in Pseudomonas corrugata.
